Acetoin degradation in Pradoshia eiseniae

Class: Ketone degradation. Proteins placed by automatic annotation (unreviewed entries).

Other members. Genes: CYL18_13150 (A0A2S7MXV8)
